EMBL GEMs Dietzia alimentaria 72: Pentose phosphate pathway
Organism: Dietzia alimentaria 72
8 reactions and 7 genes.
The model file names no subsystems; reactions are grouped by the subsystem or pathway that their identifiers have in BiGG, VMH, KEGG or MetaCyc, so a group may be only a fragment of its pathway.

- D-Glucose 6-phosphate + NADP+ <-> 6-phospho-D-glucono-1,5-lactone + H+ + NADPH in the cytosol. Glucose 6-phosphate dehydrogenase (EC 1.1.1.49), encoded by WP_010541714.1.
- 6-phospho-D-glucono-1,5-lactone + H2O -> 6-Phospho-D-gluconate + H+ in the cytosol. 6-phosphogluconolactonase (EC 3.1.1.31), encoded by WP_010541712.1.
- 6-Phospho-D-gluconate + NADP+ -> CO2 + NADPH + D-Ribulose 5-phosphate in the cytosol. Phosphogluconate dehydrogenase (EC 1.1.1.44), encoded by WP_010541816.1.
- D-Ribulose 5-phosphate <-> D-Xylulose 5-phosphate in the cytosol. Ribulose 5-phosphate 3-epimerase (EC 5.1.3.1), encoded by WP_010541698.1.
- Alpha-D-Ribose 5-phosphate + D-Xylulose 5-phosphate <-> Glyceraldehyde 3-phosphate + Sedoheptulose 7-phosphate in the cytosol. Transketolase (EC 2.2.1.1), encoded by WP_010541716.1.
- Glyceraldehyde 3-phosphate + Sedoheptulose 7-phosphate <-> D-Erythrose 4-phosphate + D-Fructose 6-phosphate in the cytosol. Transaldolase (EC 2.2.1.2), encoded by WP_010541715.1.
- D-Erythrose 4-phosphate + D-Xylulose 5-phosphate <-> D-Fructose 6-phosphate + Glyceraldehyde 3-phosphate in the cytosol. Transketolase (EC 2.2.1.1), encoded by WP_010541716.1.
- Alpha-D-Ribose 5-phosphate <-> D-Ribulose 5-phosphate in the cytosol. Ribose-5-phosphate isomerase (EC 5.3.1.6), encoded by WP_010540437.1.